Organism: Mycolicibacterium iranicum. Proteins placed by automatic annotation (unreviewed entries).

Sub-pathway: L-glutamate 5-semialdehyde from L-glutamate
Step 1 of 2: glutamate 5-kinase (EC 2.7.2.11). Genes: proB (FHR72_003891, A0A839QGM5)
  L-glutamate + ATP = L-glutamyl 5-phosphate + ADP [RHEA:14877]
Step 2 of 2: glutamate-5-semialdehyde dehydrogenase (EC 1.2.1.41). Genes: proA (FHR72_003884, A0A839QD09)
  L-glutamate 5-semialdehyde + phosphate + NADP(+) = L-glutamyl 5-phosphate + NADPH + H(+) [RHEA:19541]

Sub-pathway: L-proline from L-glutamate 5-semialdehyde
Step 1 of 1: pyrroline-5-carboxylate reductase (EC 1.5.1.2). Genes: proC (FHR72_000918, A0A839Q4Z9)
  L-proline + NAD(+) = (S)-1-pyrroline-5-carboxylate + NADH + 2 H(+) [RHEA:14105]
  L-proline + NADP(+) = (S)-1-pyrroline-5-carboxylate + NADPH + 2 H(+) [RHEA:14109]

Not placed at a step:
Other members. Genes: FHR72_001306 (A0A839Q360)

Pathway: L-proline biosynthesis (amino-acid biosynthesis) in Mycolicibacterium iranicum.
